MapMan bin: "development > unspecified;RNA > regulation of transcription > AP2/EREBP, APETALA2/ethylene-responsive element binding protein family"
Species: Chlamydomonas reinhardtii
Database: MapMan bin assignment (MapMan 3, JGI v5.5)
Parent bin: development > unspecified;RNA > regulation of transcription

Genes assigned to this bin (5):
- CHLRE_16g667900v5 (uncharacterized protein)
- CHLRE_10g441300v5 (uncharacterized protein)
- CHLRE_01g009575v5 (uncharacterized protein)
- CHLRE_01g009676v5 (uncharacterized protein)
- CHLRE_01g009650v5 (uncharacterized protein)
